Organism: Vanilla planifolia
Source: MapMan bin assignment (PLAZA 5.0)

Genes assigned to this bin (1):
- HPP92_003115

MapMan bin: RNA processing > mRNA silencing > miRNA pathway > DCL1-HYL1 miRNA biogenesis complex > component TOUGH
Identifier: 16.9.2.1.4
Parent bin: RNA processing > mRNA silencing > miRNA pathway > DCL1-HYL1 miRNA biogenesis complex
